Organism: Homo sapiens

Components:
- ITGB2 (Integrin beta-2, UniProt P05107)
- MMP12 (Macrophage metalloelastase, UniProt P39900)
- CFHR1 (Complement factor H-related protein 1, UniProt Q03591)
- STEAP4 (Metalloreductase STEAP4, UniProt Q687X5)
- SARAF (Store-operated calcium entry-associated regulatory factor, UniProt Q96BY9)

hu.MAP: huMAP3_08257.1
Evidence: machine learning method evidence used in automatic assertion (ECO:0008004)

Complex: Predicted complex CFHR1-ITGB2-MMP12-SARAF and others
Complex Portal accession: CPX-12080